L-arginine degradation VI (arginase 2 pathway)

Organism: Rosa multiflora
Source: RmultifloraCyc enzyme list, placed on PMN pathways by enzyme name (computationally predicted pathway/genome database)

Reaction steps:
1. H2O + L-arginine => urea + L-ornithine (EC 3.5.3.1; ARGINASE-RXN)
   enzyme: arginase, encoded by RMU_SC0014735.1_G000001, RMU_SC0004624.1_G000004, RMU_SC0004624.1_G000006
2. L-ornithine + 2-oxoglutarate => L-glutamate + L-glutamate 5-semialdehyde (EC 2.6.1.13; ORNITHINE-GLU-AMINOTRANSFERASE-RXN)
   enzyme: ornithine aminotransferase, encoded by RMU_SC0004194.1_G000003
3. L-glutamate 5-semialdehyde <=> H+ + H2O + (S)-1-pyrroline-5-carboxylate (SPONTPRO-RXN; spontaneous)
4. (S)-1-pyrroline-5-carboxylate + NAD(P)H + 2 H+ => L-proline + NAD(P)+ (EC 1.5.1.2; PYRROLINECARBREDUCT-RXN)
   enzyme: pyrroline-5-carboxylate reductase, encoded by RMU_SC0018900.1_G000003, RMU_SC0000796.1_G000001, RMU_SC0001251.1_G000011, RMU_SC0008928.1_G000001, RMU_CO8234657.1_G000001, RMU_SC0010311.1_G000011

Genes (10): RMU_SC0014735.1_G000001, RMU_SC0004624.1_G000004, RMU_SC0004624.1_G000006, RMU_SC0004194.1_G000003, RMU_SC0018900.1_G000003, RMU_SC0000796.1_G000001, RMU_SC0001251.1_G000011, RMU_SC0008928.1_G000001, RMU_CO8234657.1_G000001, RMU_SC0010311.1_G000011

Identifier: ARG-PRO-PWY
Pathway class: L-arginine Degradation
Linked pathways: L-proline -> L-proline degradation
Evidence in the reference record: computational

Summary (from the reference record of this pathway):
In AraCyc: The existence of this pathway in Arabidopsis is supported by literature evidence. Arabidopsis enzymes were found for each step of this pathway, suggesting its existence in this organism. However the pathway as it is presented remains to be confirmed. The computational assignment of enzymes and genes to the pathway remains to be validated. In the meantime, more information on curated enzymes from other species can be obtained by clicking on the pathway unification link to MetaCyc (see below).
